MapMan bin: Lipid metabolism > fatty acid metabolism > fatty acid degradation > glyoxylate cycle > malate synthase
Species: Solanum lycopersicum
Database: MapMan bin assignment (MapMan store resource 539)
Identifier: 5.1.9.6.4
Parent bin: Lipid metabolism > fatty acid metabolism > fatty acid degradation > glyoxylate cycle

Genes assigned to this bin (2):
- LOC101263993 (malate synthase, glyoxysomal)
- LOC101267103 (malate synthase, glyoxysomal)
